Organism: Rattus norvegicus (translated from human by orthology)

Regulation collected from pathway and interaction resources:
1. Rps6kb1 (Ribosomal protein S6 kinase beta-1) acts on [this gene product] [DOMINO, HPRD, Lit-BM-17, PhosphoPoint, SPIKE; PMID 15589845]
2. Rps6kb2 acts on [this gene product] [HPRD, PhosphoPoint, SPIKE; PMID 15589845]
3. A0A0G2JSI8 regulates transcription of [this gene product] [DoRothEA-reviews, DoRothEA confidence A; PMID 17721441]
4. Binding partners, no direction known: Krt20 [HPRD, SPIKE; PMID 16189514]

Target: Coasy
Identifier: Q5XIA5